EMBL GEMs Kamptonema formosum PCC 6407: Putative Transporters
Organism: Kamptonema formosum PCC 6407
3 reactions.
The model file names no subsystems; reactions are grouped by the subsystem or pathway that their identifiers have in BiGG, VMH, KEGG or MetaCyc, so a group may be only a fragment of its pathway.

1. Cyanate transport via proton symport (CYNTt2)
   Cyanate [extracellular space] + H+ [extracellular space] → Cyanate [cytosol] + H+ [cytosol]

2. D-galactarte transport via proton symport, reversible (GALCTt2r)
   D-Galactarate [extracellular space] + H+ [extracellular space] ⇌ D-Galactarate [cytosol] + H+ [cytosol]

3. 4-aminobutyrate/glutamate antiport (GLUABUTt7)
   4-Aminobutanoate [cytosol] + L-Glutamate [extracellular space] ⇌ L-Glutamate [cytosol] + 4-Aminobutanoate [extracellular space]